A KEGG organism pathway
Organism: Photobacterium ganghwense (Prokaryotes > Bacteria > other Gammaproteobacteria > Photobacterium)
The steps and any description are KEGG's general ones. This genome's genes are matched to them by orthology.
Only part of this genome's gene assignments is listed here.

[Reaction sequence 1]
1) 5-Phospho-alpha-D-ribose 1-diphosphate <=> 1-(5-Phospho-D-ribosyl)-ATP. 1-(5-Phospho-D-ribosyl)-ATP + Diphosphate <=> ATP + 5-Phospho-alpha-D-ribose 1-diphosphate (R01071, EC 2.4.2.17). Catalysed by ATP phosphoribosyltransferase: hisG (FH974_04955).
2) 1-(5-Phospho-D-ribosyl)-ATP => Phosphoribosyl-AMP. 1-(5-Phospho-D-ribosyl)-ATP + H2O <=> Phosphoribosyl-AMP + Diphosphate (R04035, EC 3.6.1.31). Catalysed by phosphoribosyl-AMP cyclohydrolase / phosphoribosyl-ATP pyrophosphohydrolase: FH974_04920.
3) Phosphoribosyl-AMP => 5-(5-Phospho-D-ribosylaminoformimino)-1-(5-phosphoribosyl)-imidazole-4-carboxamide. Phosphoribosyl-AMP + H2O <=> 5-(5-Phospho-D-ribosylaminoformimino)-1-(5-phosphoribosyl)-imidazole-4-carboxamide (R04037, EC 3.5.4.19). Catalysed by phosphoribosyl-AMP cyclohydrolase / phosphoribosyl-ATP pyrophosphohydrolase: FH974_04920.
4) 5-(5-Phospho-D-ribosylaminoformimino)-1-(5-phosphoribosyl)-imidazole-4-carboxamide <=> N-(5'-Phospho-D-1'-ribulosylformimino)-5-amino-1-(5''-phospho-D-ribosyl)-4-imidazolecarboxamide (R04640, EC 5.3.1.16). Catalysed by phosphoribosylformimino-5-aminoimidazole carboxamide ribotide isomerase: hisA (FH974_04930).
5) N-(5'-Phospho-D-1'-ribulosylformimino)-5-amino-1-(5''-phospho-D-ribosyl)-4-imidazolecarboxamide => D-erythro-1-(Imidazol-4-yl)glycerol 3-phosphate. N-(5'-Phospho-D-1'-ribulosylformimino)-5-amino-1-(5''-phospho-D-ribosyl)-4-imidazolecarboxamide + L-Glutamine <=> D-erythro-1-(Imidazol-4-yl)glycerol 3-phosphate + 1-(5'-Phosphoribosyl)-5-amino-4-imidazolecarboxamide + L-Glutamate (R04558, EC 4.3.2.10). Catalysed by imidazole glycerol-phosphate synthase subunit HisF: hisF (FH974_04925); imidazole glycerol-phosphate synthase subunit HisH: hisH (FH974_04935).
6) D-erythro-1-(Imidazol-4-yl)glycerol 3-phosphate => 3-(Imidazol-4-yl)-2-oxopropyl phosphate. D-erythro-1-(Imidazol-4-yl)glycerol 3-phosphate <=> 3-(Imidazol-4-yl)-2-oxopropyl phosphate + H2O (R03457, EC 4.2.1.19). Catalysed by imidazoleglycerol-phosphate dehydratase / histidinol-phosphatase: hisB (FH974_04940).
7) 3-(Imidazol-4-yl)-2-oxopropyl phosphate <=> L-Histidinol phosphate. L-Histidinol phosphate + 2-Oxoglutarate <=> 3-(Imidazol-4-yl)-2-oxopropyl phosphate + L-Glutamate (R03243, EC 2.6.1.9). Catalysed by histidinol-phosphate aminotransferase: FH974_04945, hisC (FH974_16760).
8) L-Histidinol phosphate => L-Histidinol. L-Histidinol phosphate + H2O <=> L-Histidinol + Orthophosphate (R03013, EC 3.1.3.15). Catalysed by imidazoleglycerol-phosphate dehydratase / histidinol-phosphatase: hisB; histidinol-phosphatase: FH974_18850.
9) L-Histidinol => L-Histidinal. L-Histidinol + NAD+ <=> L-Histidinal + NADH + H+ (R03012, EC 1.1.1.23). Catalysed by histidinol dehydrogenase: hisD (FH974_04950).
10) L-Histidinal => L-Histidine. L-Histidinal + H2O + NAD+ <=> L-Histidine + NADH + H+ (R01163, EC 1.1.1.23). Catalysed by histidinol dehydrogenase: hisD.

[Reaction sequence 2 (genes listed for only part of it)]
1) L-Histidine => Urocanate. L-Histidine <=> Urocanate + Ammonia (R01168, EC 4.3.1.3). Catalysed by histidine ammonia-lyase: hutH (FH974_07080), FH974_24600.
2) Urocanate => 4-Imidazolone-5-propanoate. 4-Imidazolone-5-propanoate <=> Urocanate + H2O (R02914, EC 4.2.1.49). Catalysed by urocanate hydratase: FH974_07085.
3) 4-Imidazolone-5-propanoate => N-Formimino-L-glutamate. 4-Imidazolone-5-propanoate + H2O <=> N-Formimino-L-glutamate (R02288, EC 3.5.2.7). Catalysed by imidazolonepropionase: FH974_07095.
4) N-Formimino-L-glutamate => N-Formyl-L-glutamate. Reaction R02286.
5) N-Formyl-L-glutamate => L-Glutamate. Reaction R00525.
  Alternative to steps 4-5: N-Formimino-L-glutamate => L-Glutamate. N-Formimino-L-glutamate + H2O <=> L-Glutamate + Formamide (R02285, EC 3.5.3.8). Catalysed by formiminoglutamase: FH974_06080, FH974_07090.

[Further reactions]
  L-Glutamate + L-Cysteine => gamma-L-Glutamyl-L-cysteine. ATP + L-Glutamate + L-Cysteine <=> ADP + Orthophosphate + gamma-L-Glutamyl-L-cysteine (R00894, EC 6.3.2.2). Catalysed by glutamate---cysteine ligase: FH974_02735.
  Imidazole-4-acetaldehyde => Imidazole-4-acetate. Imidazole-4-acetaldehyde + NAD+ + H2O <=> Imidazole-4-acetate + NADH + H+ (R04065, EC 1.2.1.3). Catalysed by aldehyde dehydrogenase (NAD+): FH974_08090.
  N-Formyl-L-aspartate => L-Aspartate. N-Formyl-L-aspartate + H2O <=> Formate + L-Aspartate (R00526, EC 3.5.1.15). Catalysed by aspartoacylase: FH974_17370.

This pathway is Histidine metabolism - Photobacterium ganghwense.
KEGG pathway pgh00340
Class: Metabolism > Amino acid metabolism

[Modules complete in this genome]
  Histidine biosynthesis, PRPP => histidine (M00026)
  Histidine degradation, histidine => N-formiminoglutamate => glutamate (M00045)
